Phosphatidylcholine biosynthesis in Vicugna pacos

Class: Phospholipid metabolism. Proteins placed by automatic annotation (unreviewed entries).

Sub-pathway: phosphatidylcholine from phosphocholine
Step 1 of 2: choline-phosphate cytidylyltransferase (EC 2.7.7.15). Genes: PCYT1A (A0A6J0ADF2), PCYT1B (A0A6J3A7E6)
  phosphocholine + CTP + H(+) = CDP-choline + diphosphate [RHEA:18997]
